Organism: Pseudomonas jilinensis. Proteins placed by automatic annotation (unreviewed entries).

Sub-pathway: L-tryptophan from chorismate
Step 1 of 5: anthranilate synthase (EC 4.1.3.27). Genes: trpE (C2846_04495, A0A396S053)
  chorismate + L-glutamine = anthranilate + pyruvate + L-glutamate + H(+) [RHEA:21732]
Step 2 of 5: anthranilate phosphoribosyltransferase (EC 2.4.2.18). Genes: trpD (C2846_04485, A0A396SFB9)
  N-(5-phospho-beta-D-ribosyl)anthranilate + diphosphate = 5-phospho-alpha-D-ribose 1-diphosphate + anthranilate [RHEA:11768]
Step 3 of 5: phosphoribosylanthranilate isomerase (EC 5.3.1.24). Genes: trpF (C2846_10290, A0A396S0B2)
  N-(5-phospho-beta-D-ribosyl)anthranilate = 1-(2-carboxyphenylamino)-1-deoxy-D-ribulose 5-phosphate [RHEA:21540]
Step 4 of 5: indole-3-glycerol-phosphate synthase (EC 4.1.1.48). Genes: trpC (C2846_04480, A0A396S070)
  1-(2-carboxyphenylamino)-1-deoxy-D-ribulose 5-phosphate + H(+) = (1S,2R)-1-C-(indol-3-yl)glycerol 3-phosphate + CO2 + H2O [RHEA:23476]
Step 5 of 5: tryptophan synthase (EC 4.2.1.20). Genes: trpA (C2846_12490, A0A396RW41), trpB (C2846_12495, A0A396RWK3), trpA (C2846_10280, A0A396RWW5), trpB (C2846_10285, A0A396S4V2)
  (1S,2R)-1-C-(indol-3-yl)glycerol 3-phosphate + L-serine = D-glyceraldehyde 3-phosphate + L-tryptophan + H2O [RHEA:10532]

Pathway: L-tryptophan biosynthesis (amino-acid biosynthesis) in Pseudomonas jilinensis.
